Micrococcus luteus SGAir0127
============================

Carbohydrate-active enzymes of this genome, by CAZy family (locus or protein name [GenBank protein]).
Taxonomy ID: 1270
Lineage: cellular organisms; Bacteria; Bacillati; Actinomycetota; Actinomycetes; Micrococcales; Micrococcaceae; Micrococcus
Glycoside Hydrolases (GH) in 10 proteins; GlycosylTransferases (GT) in 30 proteins; Carbohydrate Esterases (CE) in 2 proteins; Carbohydrate-Binding Modules (CBM) in 6 proteins

GH13
  C0205_07350 [AWD24925.1]
  C0205_06365 [AWD24772.1]
GH65
  C0205_08795 [AWD25167.1]
GH77+GT4
  C0205_01995 (MalQ) [AWD25738.1]
GH184
  C0205_12215 [AWD25880.1]
GHnc+CBM50
  C0205_00715 [AWD23841.1]
GT2
  C0205_09890 [AWD25353.1]
  C0205_05465 (fragment) [AWD24621.1]
  C0205_01870 [AWD24027.1]
  C0205_05460 (fragment) [AWD24620.1]
  C0205_09080 [AWD25217.1]
  C0205_05515 [AWD24631.1]
  C0205_05455 (fragment) [AWD24619.1]
  C0205_05430 [AWD24615.1]
  C0205_05475 [AWD24623.1]
GT4
  C0205_04590 [AWD24493.1]
  C0205_02025 [AWD25739.1]
  C0205_05470 [AWD24622.1]
  C0205_05490 [AWD24626.1]
  C0205_04575 [AWD25763.1]
  C0205_03435 [AWD24293.1]
  C0205_03480 [AWD24302.1]
  C0205_09870 [AWD25350.1]
  C0205_06020 [AWD25791.1]
  C0205_03425 [AWD24291.1]
  C0205_03460 [AWD24298.1]
  C0205_05480 [AWD24624.1]
GT4+GT4
  C0205_03470 [AWD24300.1]
  C0205_05425 [AWD24614.1]
GT28
  C0205_01060 (MurG) [AWD23892.1]
GT39
  C0205_05600 [AWD24646.1]
GT51
  C0205_10805 [AWD25497.1]
GT119
  C0205_01055 (FtsW) [AWD23891.1]
  C0205_07980 [AWD25032.1]
GTnc
  C0205_05420 [AWD24613.1]
CE9
  C0205_03685 [AWD24334.1]
CE14
  C0205_05715 (McA) [AWD24667.1]
CBM48+GH13
  C0205_06290 (TreZ) [AWD24762.1]
  C0205_11565 (GlgX) [AWD25632.1]
  C0205_06360 [AWD24771.1]
CBM50+CBM50
  C0205_04580 [AWD24492.1]
CBM50+CBM50+CBM50+GH23
  C0205_00990 [AWD23880.1]